# Novobiocin biosynthesis - Parathermosynechococcus lividus
KEGG pathway slw00401
Organism: Parathermosynechococcus lividus (Prokaryotes > Bacteria > Cyanobacteriota > Parathermosynechococcus)
The steps and any description are KEGG's general ones. This genome's genes are matched to them by orthology.
Class: Metabolism > Biosynthesis of other secondary metabolites

Reactions
L-Tyrosine <=> 3-(4-Hydroxyphenyl)pyruvate. L-Tyrosine + 2-Oxoglutarate <=> 3-(4-Hydroxyphenyl)pyruvate + L-Glutamate (R00734, EC 2.6.1.1, 2.6.1.9). Catalysed by aspartate aminotransferase: BRW62_04585; histidinol-phosphate aminotransferase: BRW62_08905.
